Organism: Zea mays NC358
Source: MaizeGDB_E2P2_NC358 E2P2 pathway table (computationally predicted pathway/genome database)

Steps:
1. oleoyl-CoA + a glycerolipid <=> a [glycerolipid]-oleate + coenzyme A (EC 2.3.1.23)
   enzyme: 1-acylglycerophosphocholine O-acyltransferase, encoded by Zm00037ab253330, Zm00037ab367880, Zm00037ab438170
2. a [glycerolipid]-oleate + 2 reduced ferredoxin [iron-sulfur] cluster + dioxygen + 2 H+ => a [glycerolipid]-linoleate + 2 oxidized ferredoxin [iron-sulfur] cluster + 2 H2O (EC 1.14.19.23)
   enzyme: acyl-lipid (n+3)-(Z)-desaturase (ferredoxin), encoded by Zm00037ab041150
3. a [glycerolipid]-oleate + 2 ferrocytochrome b5 + dioxygen + 2 H+ => a [glycerolipid]-linoleate + 2 ferricytochrome b5 + 2 H2O (EC 1.14.19.22)
   no enzyme is linked to this step in the database
   follows step 1
4. a [glycerolipid]-linoleate + coenzyme A => linoleoyl-CoA + a glycerolipid (EC 2.3.1.23)
   no enzyme is linked to this step in the database
   follows step 2

Genes (4): Zm00037ab253330, Zm00037ab367880, Zm00037ab438170, Zm00037ab041150

This is the pathway linoleate biosynthesis I (plants)

Identifier: PWY-5995
Pathway class: Linoleate Biosynthesis
Linked pathways: oleoyl-CoA -> oleate biosynthesis I (plants); a [glycerolipid]-linoleate -> α-linolenate biosynthesis I (plants and red algae)
Evidence in the reference record: curator inference

Summary (from the reference record of this pathway):
Linoleate (18:2) is a polyunsaturated fatty acid that is abundant in many vegetable oils, especially safflower and sunflower oils. It is an essential dietary requirement for all mammals that lack the delta12 desaturase that produces it. Linolenate (18:3), a further desaturated form from linoleate is the precursor of plant hormone jasmonic acids. Linoleate is derived from oleate (18:1). The second double bound was inserted after oleate is attached to lipids (see glycolipid desaturation, phospholipid desaturation). As depicted here, free oleate after released from oleoyl-[acp], is activated as oleoyl-CoA. Oleoyl-CoA is then incorporated into lipids and is further desaturated to linoleoyl groups.
